Pathway: Nicotinate and nicotinamide metabolism - Nitrosomonas europaea
KEGG pathway neu00760
Organism: Nitrosomonas europaea (Prokaryotes > Bacteria > Betaproteobacteria > Nitrosomonas)
Projected from a reference pathway through KEGG orthologs, so not all of it need apply to this organism.
Class: Metabolism > Metabolism of cofactors and vitamins

## NAD biosynthesis, aspartate => quinolinate => NAD (module M00115, complete in this genome)
Step 1: L-Aspartate => Iminoaspartate. L-Aspartate + Oxygen <=> Iminoaspartate + Hydrogen peroxide (R00481, EC 1.4.3.16). Catalysed by L-aspartate oxidase: nadB1 (NE1892).
Step 2: Iminoaspartate => Quinolinate. Quinolinate + 2 H2O + Orthophosphate <=> Iminoaspartate + Glycerone phosphate (R04292, EC 2.5.1.72). Catalysed by quinolinate synthase: nadA (NE0066).
Step 3: Quinolinate => Nicotinate D-ribonucleotide. Nicotinate D-ribonucleotide + Diphosphate + CO2 <=> Quinolinate + 5-Phospho-alpha-D-ribose 1-diphosphate (R03348, EC 2.4.2.19). Catalysed by nicotinate-nucleotide pyrophosphorylase (carboxylating): nadC (NE2122).
Step 4: Nicotinate D-ribonucleotide <=> Deamino-NAD+. ATP + Nicotinate D-ribonucleotide <=> Diphosphate + Deamino-NAD+ (R03005, EC 2.7.7.18). Catalysed by nicotinate-nucleotide adenylyltransferase: nadD (NE0359).
Step 5: Deamino-NAD+ => NAD+. ATP + Deamino-NAD+ + L-Glutamine + H2O <=> AMP + Diphosphate + NAD+ + L-Glutamate (R00257, EC 6.3.5.1). Catalysed by NAD+ synthase (glutamine-hydrolysing): nadE (NE1896).

## Further reactions
- Succinate semialdehyde => Succinate. Succinate semialdehyde + NAD+ + H2O <=> Succinate + NADH + H+ (R00713, EC 1.2.1.16). Catalysed by succinate-semialdehyde dehydrogenase / glutarate-semialdehyde dehydrogenase: gabD (NE2000).
- Succinate semialdehyde => Succinate. Succinate semialdehyde + NADP+ + H2O <=> Succinate + NADPH + H+ (R00714, EC 1.2.1.16, 1.2.1.79). Catalysed by succinate-semialdehyde dehydrogenase / glutarate-semialdehyde dehydrogenase: gabD.
- Nicotinate D-ribonucleotide => Nicotinate D-ribonucleoside. Nicotinate D-ribonucleotide + H2O <=> Nicotinate D-ribonucleoside + Orthophosphate (R03346, EC 3.1.3.5). Catalysed by 5'/3'-nucleotidase: surE (NE0950).
- Nicotinamide D-ribonucleotide <=> NAD+. ATP + Nicotinamide D-ribonucleotide <=> Diphosphate + NAD+ (R00137, EC 2.7.7.18). Catalysed by nicotinate-nucleotide adenylyltransferase: nadD.
- NAD+ => NADP+. ATP + NAD+ <=> ADP + NADP+ (R00104, EC 2.7.1.23). Catalysed by NAD+ kinase: NE1478.
- NAD+ <=> NADP+. NADPH + NAD+ + H+ <=> NADP+ + NADH + H+ (R13176, EC 7.1.1.1). Catalysed by proton-translocating NAD(P)+ transhydrogenase subunit alpha: pntAb2 (NE0860), pntAa (NE0859); proton-translocating NAD(P)+ transhydrogenase subunit beta: pntB (NE0861).
- Nicotinamide D-ribonucleotide => Nicotinate D-ribonucleotide. Nicotinamide D-ribonucleotide + H2O <=> Nicotinate D-ribonucleotide + Ammonia (R02322, EC 3.5.1.42). Catalysed by nicotinamide-nucleotide amidase: ygaD (NE2561).
- Nicotinamide D-ribonucleotide => Nicotinamide-beta-riboside. Nicotinamide D-ribonucleotide + H2O <=> Nicotinamide-beta-riboside + Orthophosphate (R02323, EC 3.1.3.5). Catalysed by 5'/3'-nucleotidase: surE.

## Modules complete in this genome
- NAD biosynthesis, aspartate => quinolinate => NAD (M00115)
